Organism: Legionella israelensis. Proteins placed by automatic annotation (unreviewed entries).

Sub-pathway: L-homoserine from L-aspartate
Step 2 of 3: aspartate-semialdehyde dehydrogenase (EC 1.2.1.11). Genes: asd (Lisr_0554, A0A0W0WHY2)
  L-aspartate 4-semialdehyde + phosphate + NADP(+) = 4-phospho-L-aspartate + NADPH + H(+) [RHEA:24284]

Not placed at a step:
Other members. Genes: lysAC (Lisr_2171, A0A0W0V7E2)

Pathway: L-methionine biosynthesis via de novo pathway (amino-acid biosynthesis) in Legionella israelensis.
